One subsystem of KBase model GCF_000969965.1, a genome-scale metabolic model of Methanosarcina sp. WWM596: 32 reactions and 23 genes.
The model file names no subsystems; reactions are grouped by the subsystem or pathway that their identifiers have in BiGG, VMH, KEGG or MetaCyc, so a group may be only a fragment of its pathway.

reaction | equation | compartment | EC | gene rule | PMID
ATP:AMP phosphotransferase | ATP + AMP + H+ <-> 2 ADP | cytosol | 2.7.4.3 | MSWHS_RS03775 | -
Adenine aminohydrolase | H2O + H+ + Adenine -> NH3 + HYXN | cytosol | 3.5.4.2 | ade | -
1-(5-Phospho-D-ribosyl)-5-amino-4-imidazolecarboxylate carboxy-lyase | H+ + 5'-Phosphoribosyl-4-carboxy-5-aminoimidazole -> CO2 + AIR | cytosol | 4.1.1.21 | MSWHS_RS15665 or MSWHS_RS15665 | -
2-(Formamido)-N1-(5-phosphoribosyl)acetamidine cyclo-ligase (ADP-forming) | ATP + 5'-Phosphoribosylformylglycinamidine <-> ADP + Phosphate + H+ + AIR | cytosol | 6.3.3.1 | purM | -
2'-Deoxyguanosine 5'-triphosphate:oxydized-thioredoxin 2'-oxidoreductase | GTP + trdrd -> H2O + dGTP + trdox | cytosol | 1.17.4.2 | nrdD | -
ATP:dGDP phosphotransferase | ATP + dGDP <-> ADP + dGTP | cytosol | 2.7.4.6 | ndk | -
rxn04457 | 5-Hydroxy-2-oxo-4-ureido-2,5-dihydro-1H-imidazole-5-carboxylate -> CO2 + (R)-Allantoin | cytosol | - | - | -
AMP:diphosphate phospho-D-ribosyltransferase | PRPP + Adenine -> PPi + AMP + H+ | cytosol | 2.4.2.7, 2.4.2.8 | hpt | -
5-phosphoribosylamine:diphosphate phospho-alpha-D-ribosyltransferase (glutamate-amidating) | H2O + L-Glutamine + PRPP -> PPi + L-Glutamate + H+ + 5-Phosphoribosylamine | cytosol | 2.4.2.14 | purF | -
5-Phospho-D-ribosylamine:glycine ligase (ADP-forming) | ATP + Glycine + 5-Phosphoribosylamine -> ADP + Phosphate + H+ + GAR | cytosol | 6.3.4.13 | purD | -
10-Formyltetrahydrofolate:5'-phosphoribosylglycinamide formyltransferase | 10-Formyltetrahydrofolate + GAR <-> H+ + Tetrahydrofolate + N-Formyl-GAR | cytosol | 2.1.2.2 | purN | -
10-Formyltetrahydrofolate:5'-phosphoribosyl-5-amino-4-imidazolecarboxamide formyltransferase | 10-Formyltetrahydrofolate + AICAR <-> Tetrahydrofolate + FAICAR | cytosol | 2.1.2.3 | purH | -
IMP 1,2-hydrolase (decyclizing) | H2O + IMP <-> FAICAR | cytosol | 2.1.2.3, 3.5.4.10 | purH or MSWHS_RS00750 | -
5'-Phosphoribosylformylglycinamide:L-glutamine amido-ligase (ADP-forming) | H2O + ATP + L-Glutamine + N-Formyl-GAR -> ADP + Phosphate + L-Glutamate + H+ + 5'-Phosphoribosylformylglycinamidine | cytosol | 6.3.5.3 | purS and purL and purQ | -
ATP:GDP phosphotransferase | ATP + GDP <-> ADP + GTP | cytosol | 2.7.4.6 | ndk | -
GMP:diphosphate 5-phospho-alpha-D-ribosyltransferase | PRPP + Guanine -> PPi + H+ + GMP | cytosol | 2.4.2.22, 2.4.2.7, 2.4.2.8 | MSWHS_RS00355 and MSWHS_RS16325 | -
ATP:guanosine 5'-phosphotransferase | ATP + Guanosine <-> ADP + H+ + GMP | cytosol | 2.7.1.73 | MSWHS_RS14850 | -
ATP:GMP phosphotransferase | ATP + H+ + GMP -> ADP + GDP | cytosol | 2.7.4.8 | - | -
1-(5-Phosphoribosyl)-5-amino-4-carboxyimidazole:L-aspartate ligase (ADP-forming) | ATP + L-Aspartate + 5'-Phosphoribosyl-4-carboxy-5-aminoimidazole -> ADP + Phosphate + H+ + SAICAR | cytosol | 6.3.2.6 | purC | -
1-(5'-Phosphoribosyl)-5-amino-4-(N-succinocarboxamide)-imidazole AMP-lyase | SAICAR <-> H+ + Fumarate + AICAR | cytosol | 4.3.2.2 | purB | -
N6-(1,2-dicarboxyethyl)AMP AMP-lyase (fumarate-forming) | Adenylosuccinate <-> AMP + Fumarate | cytosol | 4.3.2.2 | purB | -
XMP:pyrophosphate phosphoribosyltransferase | PRPP + XAN -> PPi + H+ + XMP | cytosol | 2.4.2.22, 2.4.2.8 | MSWHS_RS00355 and MSWHS_RS16325 | -
Xanthosine-5'-phosphate:ammonia ligase (AMP-forming) | ATP + NH3 + XMP -> PPi + AMP + 3 H+ + GMP | cytosol | 6.3.4.1, 6.3.5.2 | - | -
ATP:IDP phosphotransferase | ATP + IDP <-> ADP + ITP | cytosol | 2.7.4.6 | ndk | -
ADPribose ribophosphohydrolase | H2O + ADPribose -> AMP + 2 H+ + ribose-5-phosphate | cytosol | 3.6.1.-, 3.6.1.13, 3.6.1.21 | MSWHS_RS17735 | -
ATP diphosphate-lyase (cyclizing; 3',5'-cyclic-AMP-forming) | ATP -> PPi + H+ + cAMP | cytosol | 4.6.1.1 | cyaB or cyaB | -
ATP:dAMP phosphotransferase | ATP + H+ + dAMP <-> ADP + dADP | cytosol | 2.7.4.11, 2.7.4.3 | MSWHS_RS03775 | -
ATP:dADP phosphotransferase | ATP + dADP <-> ADP + dATP | cytosol | 2.7.4.6 | ndk | -
ATP:inosine 5'-phosphotransferase | ATP + Inosine <-> ADP + H+ + IMP | cytosol | 2.7.1.73 | MSWHS_RS14850 | -
IMP:L-aspartate ligase (GDP-forming) | GTP + L-Aspartate + IMP -> Phosphate + GDP + 2 H+ + Adenylosuccinate | cytosol | 6.3.4.4 | MSWHS_RS03145 | -
IMP:NAD+ oxidoreductase | H2O + NAD + IMP -> NADH + H+ + XMP | cytosol | 1.1.1.205 | - | -
2'-Deoxyadenosine 5'-triphosphate:oxydized-thioredoxin 2'-oxidoreductase | ATP + trdrd -> H2O + dATP + trdox | cytosol | 1.17.4.2 | nrdD | -

Subsystem: Purine metabolism